Tricarboxylic acid cycle in Nothoprocta ornata

Class: Carbohydrate metabolism. Proteins placed by automatic annotation (unreviewed entries).

Sub-pathway: isocitrate from oxaloacetate
Step 2 of 2: aconitate hydratase (EC 4.2.1.3). Genes: Aco2 (NOTORN_R13316, A0A7K7ASQ8)
  citrate = D-threo-isocitrate [RHEA:10336]

Sub-pathway: succinate from succinyl-CoA (ligase route)
Step 1 of 1: succinate--CoA ligase (ADP-forming) (EC 6.2.1.5). Genes: Sucla2 (NOTORN_R13721, A0A7K7B0J3)
  succinate + ATP + CoA = succinyl-CoA + ADP + phosphate [RHEA:17661]
Step 1 of 1: succinate--CoA ligase (GDP-forming) (EC 6.2.1.4). Genes: Suclg2 (NOTORN_R09377, A0A7K7AV65)
  GTP + succinate + CoA = succinyl-CoA + GDP + phosphate [RHEA:22120]

Sub-pathway: fumarate from succinate (eukaryal route)
Step 1 of 1: succinate dehydrogenase (EC 1.3.5.1). Genes: Sdhb (NOTORN_R06199, A0A7K7AX95)
  a quinone + succinate = fumarate + a quinol [RHEA:40523]

Sub-pathway: (S)-malate from fumarate
Step 1 of 1: fumarate hydratase (EC 4.2.1.2). Genes: Fh (NOTORN_R09869, A0A7K7B1J0)
  (S)-malate = fumarate + H2O [RHEA:12460]
